PpGpp biosynthesis in Brachybacterium ginsengisoli

Class: Purine metabolism. Proteins placed by automatic annotation (unreviewed entries).

Sub-pathway: ppGpp from GTP
Step 1 of 2: GTP diphosphokinase (EC 2.7.6.5). Genes: CFK41_09935 (A0A291GXV4)
  GTP + ATP = guanosine 3'-diphosphate 5'-triphosphate + AMP [RHEA:22088]
